Organism: Streptomyces mobaraensis. Proteins placed by automatic annotation (unreviewed entries).

Sub-pathway: sn-glycerol 3-phosphate from glycerol
Step 1 of 1: glycerol kinase (EC 2.7.1.30). Genes: glpK (FRZ00_29350, A0A5N5VZM7)
  glycerol + ATP = sn-glycerol 3-phosphate + ADP + H(+) [RHEA:21644]

Pathway: glycerol degradation via glycerol kinase pathway (polyol metabolism) in Streptomyces mobaraensis.
